A KEGG organism pathway
Organism: Nocardioides panacis (Prokaryotes > Bacteria > Actinomycetota > Nocardioides)
Genes are placed on KEGG's reference pathway by orthology. The organism may not use every step.

Genes
KRR39_10950: single-stranded DNA-binding protein [K03111]
KRR39_13705: single-stranded DNA-binding protein [K03111]
KRR39_20275: single-stranded DNA-binding protein [K03111]
recF (KRR39_20050): DNA replication/repair protein RecF [K03629]
recO (KRR39_12970): DNA repair protein RecO [K03584]
recR (KRR39_18855): recombination mediator RecR [K06187]
recA (KRR39_05170): recombinase RecA [K03553]
polA (KRR39_11345): DNA polymerase I [K02335; EC 2.7.7.7]
ruvA (KRR39_06260): Holliday junction branch migration protein RuvA [K03550]
ruvB (KRR39_06265): Holliday junction branch migration DNA helicase RuvB [K03551; EC 5.6.2.4]
ruvC (KRR39_06255): crossover junction endodeoxyribonuclease RuvC [K01159; EC 3.1.21.10]
recG (KRR39_04295): ATP-dependent DNA helicase RecG [K03655; EC 5.6.2.4]
recC (KRR39_05565): exodeoxyribonuclease V subunit gamma [K03583; EC 3.1.11.5]
recD (KRR39_05575): exodeoxyribonuclease V subunit alpha [K03581; EC 3.1.11.5]
dnaN (KRR39_20060): DNA polymerase III subunit beta [K02338; EC 2.7.7.7]
KRR39_18865: DNA polymerase III subunit gamma and tau [K02343; EC 2.7.7.7]
holA (KRR39_13300): DNA polymerase III subunit delta [K02340; EC 2.7.7.7]
KRR39_18560: DNA polymerase III subunit delta' [K02341; EC 2.7.7.7]
KRR39_12200: DEDD exonuclease domain-containing protein [K02342; EC 2.7.7.7]
KRR39_11310: primosomal protein N' [K04066; EC 5.6.2.4]

This pathway is Homologous recombination - Nocardioides panacis.
KEGG pathway nps03440
Class: Genetic Information Processing > Replication and repair
